L-arginine biosynthesis in Enterococcus dispar ATCC 51266

Class: Amino-acid biosynthesis. Proteins placed by automatic annotation (unreviewed entries).

Sub-pathway: N(2)-acetyl-L-ornithine from L-glutamate
Step 1 of 4: amino-acid N-acetyltransferase (EC 2.3.1.1); glutamate N-acetyltransferase (EC 2.3.1.35). Genes: argJ (OMK_01726, S0KIP3)
  L-glutamate + acetyl-CoA = N-acetyl-L-glutamate + CoA + H(+) [RHEA:24292]
  N(2)-acetyl-L-ornithine + L-glutamate = N-acetyl-L-glutamate + L-ornithine [RHEA:15349]
Step 2 of 4: acetylglutamate kinase (EC 2.7.2.8). Genes: argB (OMK_01725, S0K731)
  N-acetyl-L-glutamate + ATP = N-acetyl-L-glutamyl 5-phosphate + ADP [RHEA:14629]
Step 3 of 4: N-acetyl-gamma-glutamyl-phosphate reductase (EC 1.2.1.38). Genes: argC (OMK_01727, S1P351)
  N-acetyl-L-glutamate 5-semialdehyde + phosphate + NADP(+) = N-acetyl-L-glutamyl 5-phosphate + NADPH + H(+) [RHEA:21588]
Step 4 of 4: acetylornithine transaminase (EC 2.6.1.11). Genes: argD (OMK_01728, S1NCK7)
  N(2)-acetyl-L-ornithine + 2-oxoglutarate = N-acetyl-L-glutamate 5-semialdehyde + L-glutamate [RHEA:18049]

Sub-pathway: carbamoyl phosphate from bicarbonate
Step 1 of 1: carbamoyl-phosphate synthase (glutamine-hydrolyzing) (EC 6.3.5.5). Genes: carA (OMK_00801, S1NY62)
  hydrogencarbonate + L-glutamine + 2 ATP + H2O = carbamoyl phosphate + L-glutamate + 2 ADP + phosphate + 2 H(+) [RHEA:18633]
  L-glutamine + H2O = L-glutamate + NH4(+) [RHEA:15889]
Step 1 of 1: carbamoyl-phosphate synthase (glutamine-hydrolyzing) (EC 6.3.5.5); carbamoyl-phosphate synthase (ammonia) (EC 6.3.4.16). Genes: carB (OMK_00802, S0KFF5)
  hydrogencarbonate + L-glutamine + 2 ATP + H2O = carbamoyl phosphate + L-glutamate + 2 ADP + phosphate + 2 H(+) [RHEA:18633]
  hydrogencarbonate + NH4(+) + 2 ATP = carbamoyl phosphate + 2 ADP + phosphate + 2 H(+) [RHEA:18029]

Sub-pathway: L-arginine from L-ornithine and carbamoyl phosphate
Step 2 of 3: argininosuccinate synthase (EC 6.3.4.5). Genes: argG (OMK_02225, S1P1Y6)
  L-citrulline + L-aspartate + ATP = 2-(N(omega)-L-arginino)succinate + AMP + diphosphate + H(+) [RHEA:10932]
Step 3 of 3: argininosuccinate lyase (EC 4.3.2.1). Genes: argH (OMK_02224, S0KGF8)
  2-(N(omega)-L-arginino)succinate = fumarate + L-arginine [RHEA:24020]

Not placed at a step:
Other members. Genes: argR (OMK_01045, S1N760), argR (OMK_01348, S1NDQ4)
